Organism: Sus scrofa

Inferred computationally, by protein orthology, from the curated human pathway; names of forms and residue numbers follow that pathway's proteins.

Steps (the source gives no order):

Step 1: TTLL3, TTLL8, TTLL10 polyglycylate tubulin
Microtubule + L-glycine + ATP -> ADP + Polyglycylated microtubule + Pi
Takes place in: cytosol
Enzyme or catalyst: TTLL3,TTLL8,TTLL10, protein-glycine ligase activity (EC 6.3.2)
Where:
  Microtubule = complex of 13 Microtubule protofilament
  L-glycine = glycine zwitterion
  Polyglycylated microtubule = complex of Polyglycylated microtubule protofilament, 12 Microtubule protofilament
  TTLL3,TTLL8,TTLL10 = any of TTLL10, TTLL3, TTLL8
References, PMID: 19531357, 19524510, 19427864, 18331838

Step 2: TTLLs polyglutamylate tubulin
Microtubule + L-Glu + ATP -> ADP + Polyglutamylated microtubule + Pi
Takes place in: cytosol
Enzyme or catalyst: TTLLs, tubulin-glutamic acid ligase activity (EC 6.3.2.61)
Where:
  L-Glu = L-glutamate(1-)
  Polyglutamylated microtubule = complex of Polyglutamyl microtubule protofilament, 12 Microtubule protofilament
  TTLLs = any of TTLL5, TTLL6, TTLL7, TTLL11, TTLL4, TTLL9, TTLL12
References, PMID: 17499049, 19524510, 19152315, 19427864, 25959773, 22422711, 17360631, 21074048, 16901895, 20498047, 18586949, 15890843, 18331838

Participating genes (10): TTLL10, TTLL11, TTLL12, TTLL3, TTLL4, TTLL5, TTLL6, TTLL7, TTLL8, TTLL9

Name of the pathway: Carboxyterminal post-translational modifications of tubulin
Reactome R-SSC-8955332; GO: post-translational protein modification (GO:0043687)

Parent pathway: Post-translational protein modification

References, PMID: 25468068, 17360631, 25957412